Organism: Xenopus tropicalis

Inferred computationally, by protein orthology, from the curated human pathway; names of forms and residue numbers follow that pathway's proteins.

Steps in order:

Step 1. Activated FGFR3 binds FRS3
Inputs: FRS3 + Activated FGFR3
Outputs: Activated FGFR3:FRS3
Compartment: plasma membrane
Where:
  Activated FGFR3 = any of Activated FGFR3b homodimer, Activated FGFR3c homodimer
  Activated FGFR3b homodimer = complex of 2 FGFR3b-binding FGFs, HS, 2 p-6Y-FGFR3b (fgfr3)
  FGFR3b-binding FGFs = any of FGF1, FGF8-1, FGF9
  HS = heparan sulfate
  p-6Y-FGFR3b (fgfr3): with O4'-phospho-L-tyrosine at 579, O4'-phospho-L-tyrosine at 649, O4'-phospho-L-tyrosine at 650, O4'-phospho-L-tyrosine at 726, O4'-phospho-L-tyrosine at 762, O4'-phospho-L-tyrosine at 772
  Activated FGFR3c homodimer = complex of 2 FGFR3c-binding FGFs, 2 p-6Y-FGFR3c (fgfr3), HS
  FGFR3c-binding FGFs = any of FGF1, FGF2(143-288), FGF4, FGF5-1, FGF8-1, FGF9, FGF16, fgf23.2 {O-(N-acetylamino)galactosyl-L-threonine at 178}
  p-6Y-FGFR3c (fgfr3): with O4'-phospho-L-tyrosine at 577, O4'-phospho-L-tyrosine at 647, O4'-phospho-L-tyrosine at 648, O4'-phospho-L-tyrosine at 724, O4'-phospho-L-tyrosine at 760, O4'-phospho-L-tyrosine at 770
  Activated FGFR3:FRS3 = complex of FRS3, Activated FGFR3
References, PMID: 9660748, 15094036, 19187780, 10629055
Follows, from another pathway: Autocatalytic phosphorylation of FGFR3b; Autocatalytic phosphorylation of FGFR3c
Followed by: step 2

Step 2. Activated FGFR3 phosphorylates FRS3
Inputs: Activated FGFR3:FRS3 [plasma membrane] + 5 ATP [cytosol]
Outputs: Activated FGFR3:p-FRS3 [plasma membrane] + 5 ADP [cytosol]
Catalysed by: Activated FGFR3:FRS3 [plasma membrane], protein tyrosine kinase activity (EC 2.7.10.2)
Where:
  Activated FGFR3:p-FRS3 = complex of Activated FGFR3, phospho-frs3
  phospho-frs3: with O4'-phospho-L-tyrosine at 192, O4'-phospho-L-tyrosine at 287, O4'-phospho-L-tyrosine at 322, O4'-phospho-L-tyrosine at 417, O4'-phospho-L-tyrosine at 455
References, PMID: 9182757, 12419216
Followed by: step 5, step 8

Step 3. Activated FGFR3 binds FRS2
Inputs: Activated FGFR3 + FRS2(1-508)
Outputs: Activated FGFR3:FRS2
Compartment: plasma membrane
Where:
  Activated FGFR3:FRS2 = complex of FRS2(1-508), Activated FGFR3
References, PMID: 9660748, 18373495, 10629055
Follows, from another pathway: Autocatalytic phosphorylation of FGFR3b; Autocatalytic phosphorylation of FGFR3c
Followed by: step 4

Step 4. Activated FGFR3 phosphorylates FRS2
Inputs: Activated FGFR3:FRS2 [plasma membrane] + 6 ATP [cytosol]
Outputs: 6 ADP [cytosol] + Activated FGFR3:p-FRS2 [plasma membrane]
Catalysed by: Activated FGFR3:FRS2 [plasma membrane], protein tyrosine kinase activity (EC 2.7.10.2)
Inhibited by: Activated FGFR3:p-8T-FRS2 [plasma membrane]
Where:
  Activated FGFR3:p-FRS2 = complex of phospho-frs2(1-508) {O4'-phospho-L-tyrosine at 436, O4'-phospho-L-tyrosine at 196, O4'-phospho-L-tyrosine at 306, O4'-phospho-L-tyrosine at 349, O4'-phospho-L-tyrosine at 392, O4'-phospho-L-tyrosine at 471}, Activated FGFR3
  Activated FGFR3:p-8T-FRS2 = complex of phospho-frs2(2-508) {O-phospho-L-threonine at 132, O-phospho-L-threonine at 135, O-phospho-L-threonine at 138, O-phospho-L-threonine at 376, O-phospho-L-threonine at 452, O-phospho-L-threonine at 455, O-phospho-L-threonine at 458, O-phospho-L-threonine at 463}, Activated FGFR3
References, PMID: 9632781, 12026167, 8780727, 9182757
Followed by: step 5, step 8
Leads on, in another pathway, to: Activated FGFR3:p-FRS2 binds GRB2:GAB1:PIK3R1

Step 5. Activated FGFR3:p-FRS bind to PPTN11
Inputs: PTPN11 [cytosol] + Activated FGFR3:p-FRS [plasma membrane]
Outputs: Activated FGFR3:p-FRS:PTPN11 [plasma membrane]
Where:
  Activated FGFR3:p-FRS = any of Activated FGFR3:p-FRS2, Activated FGFR3:p-FRS3
  Activated FGFR3:p-FRS:PTPN11 = complex of PTPN11, Activated FGFR3:p-FRS
References, PMID: 9632781, 14534538
Followed by: step 6

Step 6. Activated FGFR3 phosphorylates PPTN11
Inputs: Activated FGFR3:p-FRS:PTPN11 [plasma membrane] + 2 ATP [cytosol]
Outputs: 2 ADP [cytosol] + Activated FGFR3:p-FRS:p-PTPN11 [plasma membrane]
Catalysed by: Activated FGFR3:p-FRS:PTPN11 [plasma membrane], protein tyrosine kinase activity (EC 2.7.10.2)
Where:
  Activated FGFR3:p-FRS:p-PTPN11 = complex of Activated FGFR3:p-FRS, p-Y542,Y580-PTPN11 (ptpn11)
  p-Y542,Y580-PTPN11 (ptpn11): with O4'-phospho-L-tyrosine at 542, O4'-phospho-L-tyrosine at 580
References, PMID: 18373495, 9299490, 14534538
Followed by: step 7
Leads on, in another pathway, to: Activated FGFR3:p-FRS2:p-PPTN11 binds GRB2:GAB1:PI3KR1

Step 7. Activated FGFR3:p-FRS:p-PTPN11 activates RAS nucleotide exchange
Inputs: GTP [cytosol] + p21 RAS:GDP [plasma membrane]
Outputs: GDP [cytosol] + p21 RAS:GTP [plasma membrane]
Positive regulators: Activated FGFR3:p-FRS:p-PTPN11 [plasma membrane]
Where:
  p21 RAS:GDP = complex of GDP, Ghost homologue of mature p21 RAS
  p21 RAS:GTP = complex of GTP, Ghost homologue of mature p21 RAS
References, PMID: 17227708, 9632781, 18452557

Step 8. Activated FGFR3:pFRS binds GRB2:SOS1
Inputs: GRB2-1:SOS1 [cytosol] + Activated FGFR3:p-FRS [plasma membrane]
Outputs: Activated FGFR3:p-FRS:GRB2:SOS1 [plasma membrane]
Where:
  GRB2-1:SOS1 = complex of SOS1, GRB2-1
  Activated FGFR3:p-FRS:GRB2:SOS1 = complex of GRB2-1:SOS1, Activated FGFR3:p-FRS
References, PMID: 11353842, 11447289, 8780727, 9182757, 7559490
Followed by: step 9
Leads on, in another pathway, to: RAS GEFs promote RAS nucleotide exchange

Step 9. Activated FGFR3:p-FRS2:GRB2:SOS1 activates RAS nucleotide exchange
Inputs: GTP [cytosol] + p21 RAS:GDP [plasma membrane]
Outputs: GDP [cytosol] + p21 RAS:GTP [plasma membrane]
Catalysed by: Activated FGFR3:p-FRS:GRB2:SOS1 [plasma membrane], guanyl-nucleotide exchange factor activity
References, PMID: 8493579

Participating genes (14): fgf1, fgf16, fgf2, fgf23.2, fgf4, fgf5, fgf8, fgf9, fgfr3, frs2, frs3, grb2, ptpn11, sos1

These steps make up the pathway: FRS-mediated FGFR3 signaling
Reactome R-XTR-5654706

Parent pathway: Downstream signaling of activated FGFR3

References, PMID: 10377388, 18452557, 11447289, 15863030, 9182757, 16682955